A KEGG organism pathway
Organism: Prescottella equi (Prokaryotes > Bacteria > Actinomycetota > Prescottella)
Genes are placed on KEGG's reference pathway by orthology. The organism may not use every step.

Reaction sequence 1:
(1) Phosphoenolpyruvate + CO2 => Oxaloacetate. Orthophosphate + Oxaloacetate <=> H2O + Phosphoenolpyruvate + CO2 (R00345, EC 4.1.1.31). Catalysed by phosphoenolpyruvate carboxylase: ppc (REQ_22080).
(2) Oxaloacetate => (S)-Malate. (S)-Malate + NAD+ <=> Oxaloacetate + NADH + H+ (R00342, EC 1.1.1.37). Catalysed by malate dehydrogenase: REQ_21010.

Reaction sequence 2 (genes listed for only part of it):
(1) CO2 + D-Ribulose 1,5-bisphosphate => 3-Phospho-D-glycerate. Reaction R00024. No gene is listed for this step.
(2) 3-Phospho-D-glycerate => 3-Phospho-D-glyceroyl phosphate. ATP + 3-Phospho-D-glycerate <=> ADP + 3-Phospho-D-glyceroyl phosphate (R01512, EC 2.7.2.3). Catalysed by phosphoglycerate kinase: pgk (REQ_22020).
(3) 3-Phospho-D-glyceroyl phosphate => D-Glyceraldehyde 3-phosphate. D-Glyceraldehyde 3-phosphate + Orthophosphate + NAD+ <=> 3-Phospho-D-glyceroyl phosphate + NADH + H+ (R01061, EC 1.2.1.12). Catalysed by glyceraldehyde 3-phosphate dehydrogenase (phosphorylating): REQ_22010, REQ_46170.
(4) D-Glyceraldehyde 3-phosphate <=> Glycerone phosphate (R01015, EC 5.3.1.1). Catalysed by triosephosphate isomerase (TIM): tpi (REQ_22030).
(5) D-Glyceraldehyde 3-phosphate + Glycerone phosphate => D-Fructose 1,6-bisphosphate. D-Fructose 1,6-bisphosphate <=> Glycerone phosphate + D-Glyceraldehyde 3-phosphate (R01068, EC 4.1.2.13). Catalysed by fructose-bisphosphate aldolase, class II: fba (REQ_39720).
(6) D-Fructose 1,6-bisphosphate => D-Fructose 6-phosphate. D-Fructose 1,6-bisphosphate + H2O <=> D-Fructose 6-phosphate + Orthophosphate (R00762, EC 3.1.3.11). Catalysed by fructose-1,6-bisphosphatase II: REQ_13120.
(7) D-Fructose 6-phosphate + D-Glyceraldehyde 3-phosphate <=> D-Erythrose 4-phosphate + D-Xylulose 5-phosphate (R01067, EC 2.2.1.1). Catalysed by transketolase: REQ_22160.
(8) D-Erythrose 4-phosphate + Glycerone phosphate => Sedoheptulose 1,7-bisphosphate. Sedoheptulose 1,7-bisphosphate <=> Glycerone phosphate + D-Erythrose 4-phosphate (R01829, EC 4.1.2.13). Catalysed by fructose-bisphosphate aldolase, class II: fba.
(9) From the product of step 7: D-Erythrose 4-phosphate + D-Fructose 6-phosphate => Sedoheptulose 7-phosphate + D-Glyceraldehyde 3-phosphate. Sedoheptulose 7-phosphate + D-Glyceraldehyde 3-phosphate <=> D-Erythrose 4-phosphate + D-Fructose 6-phosphate (R08575, EC 2.2.1.2). Catalysed by transaldolase: REQ_22150.
(10) From the product of step 8: Sedoheptulose 1,7-bisphosphate => Sedoheptulose 7-phosphate. Reaction R01845. No gene is listed for this step.
(11) Sedoheptulose 7-phosphate + D-Glyceraldehyde 3-phosphate <=> D-Ribose 5-phosphate + D-Xylulose 5-phosphate (R01641, EC 2.2.1.1). Catalysed by transketolase: REQ_22160.
(12) D-Ribose 5-phosphate <=> D-Ribulose 5-phosphate (R01056, EC 5.3.1.6). Catalysed by ribose 5-phosphate isomerase B: rpiB (REQ_30090).
(13) From the product of step 11: D-Xylulose 5-phosphate => D-Ribulose 5-phosphate. D-Ribulose 5-phosphate <=> D-Xylulose 5-phosphate (R01529, EC 5.1.3.1). Catalysed by ribulose-phosphate 3-epimerase: rpe (REQ_21910).
(14) D-Ribulose 5-phosphate => D-Ribulose 1,5-bisphosphate. Reaction R01523. No gene is listed for this step.

This pathway is Carbon fixation in photosynthetic organisms - Prescottella equi.
KEGG pathway req00710
Class: Metabolism > Energy metabolism

Modules complete in this genome:
- CAM (Crassulacean acid metabolism), dark (M00168)
